Predicted complex FLYWCH2-PPARG-ZNF784
Organism: Homo sapiens
Complex Portal accession: CPX-16521

Components:
1. PPARG (Peroxisome proliferator-activated receptor gamma, UniProt P37231)
2. ZNF784 (Zinc finger protein 784, UniProt Q8NCA9)
3. FLYWCH2 (FLYWCH family member 2, UniProt Q96CP2)

hu.MAP: huMAP3_13246.1
Evidence: machine learning method evidence used in automatic assertion (ECO:0008004)